A KEGG organism pathway
Organism: Pandoraea thiooxydans (Prokaryotes > Bacteria > Betaproteobacteria > Pandoraea)
Genes are placed on KEGG's reference pathway by orthology. The organism may not use every step.

Reactions:
* UDP-glucose => UDP-glucuronate. UDP-glucose + H2O + 2 NAD+ <=> UDP-glucuronate + 2 NADH + 2 H+ (R00286, EC 1.1.1.22). Catalysed by UDPglucose 6-dehydrogenase: ABW99_11095.
* D-Glucuronolactone <=> D-Glucarate. D-Glucuronolactone + NAD+ + 2 H2O <=> D-Glucarate + NADH + H+ (R02957, EC 1.2.1.3). Catalysed by aldehyde dehydrogenase (NAD+): ABW99_00740, ABW99_02025, ABW99_08015.
* 2,5-Dioxopentanoate <=> 2-Oxoglutarate. 2,5-Dioxopentanoate + NADP+ + H2O <=> 2-Oxoglutarate + NADPH + H+ (R00264, EC 1.2.1.26, 1.2.1.3). Catalysed by aldehyde dehydrogenase (NAD+): ABW99_00740, ABW99_02025, ABW99_08015; 2,5-dioxopentanoate dehydrogenase: ABW99_02255.

Name of this pathway: Ascorbate and aldarate metabolism - Pandoraea thiooxydans
KEGG pathway ptx00053
Class: Metabolism > Carbohydrate metabolism
